Intestinal immune network for IgA production - Pezoporus occidentalis (night parrot)
KEGG pathway pocc04672
Organism: Pezoporus occidentalis (night parrot) (Eukaryotes > Animals > Birds > Psittaciformes)
Derived from the reference map by orthology, which does not show that the pathway is active here.
Only part of this genome's gene assignments is listed here.
Class: Organismal Systems > Immune system

The intestine is the largest lymphoid tissue in the body. One striking feature of intestinal immunity is its ability to generate great amounts of noninflammatory immunoglobulin A (IgA) antibodies that serve as the first line of defense against microorganisms. The basic map of IgA production includes induction of mucosal B cells in the Peyer's patches, circulation through the bloodstream and homing to intestinal mucosa of IgA-commited plasma cells, and local antibody production for export across the intestinal membranes. Multiple cytokines, including TGF-{beta}, IL-10, IL-4, IL-5, and IL-6, are required to promote IgA class switching and terminal differentiation process of the B cells. Secreted IgA promotes immune exclusion by entrapping dietary antigens and microorganisms in the mucus and functions for neutralization of toxins and pathogenic microbes.

Interactions and regulation (reference wiring, genes placed by orthology)
* Key: -> activation, -| inhibition, => induced expression, =| repressed expression, --- binding, -+- dissociation, ..> indirect effect, -/- lost interaction, ... state change.
* TNFSF13B -> TNFRSF13B (binding/association)

Genes
* CCR10 (134168247): C-C chemokine receptor type 10 [K04185]
* CXCR4 (134157335): C-X-C chemokine receptor type 4 [K04189]
* MAP3K14 (134168496): mitogen-activated protein kinase kinase kinase 14 [K04466; EC 2.7.11.25]
* TNFRSF13B (134163799): tumor necrosis factor receptor superfamily member 13B [K05150]
* IL6 (134162697): interleukin 6 [K05405]
* IL15 (134173365): interleukin 15 [K05433]
* IL10 (134156969): interleukin 10 [K05443]
* TNFSF13B (134166763): tumor necrosis factor ligand superfamily member 13B [K05476]
* CD28 (134175099): CD28 antigen [K06470]
* ITGA4 (134175142): integrin alpha 4 [K06483]
* 134175101: inducible T-cell co-stimulator [K06713]
